Organism: [Clostridium] leptum DSM 753. Proteins placed by automatic annotation (unreviewed entries).

Member: glycine hydroxymethyltransferase (EC 2.1.2.1). Genes: glyA (CH238_01375, A7VXD5)
  (6R)-5,10-methylene-5,6,7,8-tetrahydrofolate + glycine + H2O = (6S)-5,6,7,8-tetrahydrofolate + L-serine [RHEA:15481]
Member: formate--tetrahydrofolate ligase (EC 6.3.4.3). Genes: fhs (CH238_01035, A0A855A6I3)
  (6S)-5,6,7,8-tetrahydrofolate + formate + ATP = (6R)-10-formyltetrahydrofolate + ADP + phosphate [RHEA:20221]
Member: methenyltetrahydrofolate cyclohydrolase (EC 3.5.4.9); methylenetetrahydrofolate dehydrogenase (NADP(+)) (EC 1.5.1.5). Genes: folD (CH238_11390, A7VVN7)
  (6R)-5,10-methenyltetrahydrofolate + H2O = (6R)-10-formyltetrahydrofolate + H(+) [RHEA:23700]
  (6R)-5,10-methylene-5,6,7,8-tetrahydrofolate + NADP(+) = (6R)-5,10-methenyltetrahydrofolate + NADPH [RHEA:22812]
Other members. Genes: CH238_09300 (A7VPD0)

Pathway: tetrahydrofolate interconversion (one-carbon metabolism) in [Clostridium] leptum DSM 753.
